RNA processing > organelle machinery > pre-mRNA splicing > plastidial RNA splicing > splicing factor (HPE1)
Zostera marina, MapMan bin assignment (PLAZA 5.0)

Identifier: 16.11.4.1.6
Parent bin: RNA processing > organelle machinery > pre-mRNA splicing > plastidial RNA splicing

Genes assigned to this bin (1):
- Zosma01g11810
